# RNA biosynthesis > organelle machinery > RNA polymerase activities > plastid-encoded RNA polymerase (PEP) complex > essential co-factor components > component PAP1/TAC3

Organism: Oryza sativa ssp. indica
Source: MapMan bin assignment (PLAZA 5.0)

Genes assigned to this bin (1):
- OsR498G1018856300.01

Identifier: 15.6.1.2.2.1
Parent bin: RNA biosynthesis > organelle machinery > RNA polymerase activities > plastid-encoded RNA polymerase (PEP) complex > essential co-factor components
